Sec pathway in Bacterioplanoides SCSIO 12839

Genome GCF_024397975.1 (Gammaproteobacteria); 8 of 9 orthologous groups present.

- SecA, Preprotein translocase subunit SecA (COG0653): KFF03_RS04715 (WP_255859239.1, 913 aa)
- SecB, Preprotein translocase subunit SecB (COG1952): KFF03_RS13765 (WP_255857501.1, 156 aa)
- SecE, Preprotein translocase subunit SecE (COG0690): KFF03_RS00790 (WP_255858385.1, 131 aa)
- SecG, Protein translocase subunit SecG (COG1314): KFF03_RS03060 (WP_255858823.1, 134 aa)
- SecY, Preprotein translocase subunit SecY (COG0201): KFF03_RS00955 (WP_255858410.1, 440 aa)
- Srp, Signal recognition particle GTPase Srp/Ffh (COG0541): KFF03_RS13370 (WP_255857425.1, 474 aa)
- FtsY, Signal recognition particle GTPase FtsY (COG0552): KFF03_RS00540 (WP_255858344.1, 431 aa)
- YidC, Membrane protein insertase Oxa1/YidC/SpoIIIJ (COG0706): KFF03_RS17635 (WP_255858235.1, 550 aa)
Not found in this genome: Oxa1 (COG1422)
